Organism: Podarcis muralis. Proteins placed by automatic annotation (unreviewed entries).

Sub-pathway: (S)-dihydroorotate from bicarbonate
Step 2 of 3: aspartate carbamoyltransferase (EC 2.1.3.2); carbamoyl-phosphate synthase (glutamine-hydrolyzing) (EC 6.3.5.5); dihydroorotase (EC 3.5.2.3); carbamoyl-phosphate synthase (ammonia) (EC 6.3.4.16); glutaminase (EC 3.5.1.2). Genes: CAD (A0A670I5H8)
  carbamoyl phosphate + L-aspartate = N-carbamoyl-L-aspartate + phosphate + H(+) [RHEA:20013]
  hydrogencarbonate + L-glutamine + 2 ATP + H2O = carbamoyl phosphate + L-glutamate + 2 ADP + phosphate + 2 H(+) [RHEA:18633]
  (S)-dihydroorotate + H2O = N-carbamoyl-L-aspartate + H(+) [RHEA:24296]
  hydrogencarbonate + NH4(+) + 2 ATP = carbamoyl phosphate + 2 ADP + phosphate + 2 H(+) [RHEA:18029]
  L-glutamine + H2O = L-glutamate + NH4(+) [RHEA:15889]

Sub-pathway: orotate from (S)-dihydroorotate (quinone route)
Step 1 of 1: dihydroorotate dehydrogenase (quinone) (EC 1.3.5.2). Genes: ENSPMRG00000008805.1 (A0A670INF2)
  (S)-dihydroorotate + a quinone = orotate + a quinol [RHEA:30187]

Sub-pathway: UMP from orotate
Step 2 of 2: orotidine-5'-phosphate decarboxylase (EC 4.1.1.23); orotate phosphoribosyltransferase (EC 2.4.2.10). Genes: UMPS (A0A670IBX2)
  orotidine 5'-phosphate + H(+) = UMP + CO2 [RHEA:11596]
  orotidine 5'-phosphate + diphosphate = orotate + 5-phospho-alpha-D-ribose 1-diphosphate [RHEA:10380]

Pathway: UMP biosynthesis via de novo pathway (pyrimidine metabolism) in Podarcis muralis.
